EMBL GEMs Corynebacterium capitovis DSM 44611: Lysine metabolism
Organism: Corynebacterium capitovis DSM 44611
6 reactions and 4 genes.
The model file names no subsystems; reactions are grouped by the subsystem or pathway that their identifiers have in BiGG, VMH, KEGG or MetaCyc, so a group may be only a fragment of its pathway.

1. Lysine oxygenase, EC 1.13.12.2
   L-Lysine + O2 -> CO2 + H+ + H2O + 5-Aminopentanamide  (cytosol)

2. APENTAMAH, EC 3.5.1.30
   H2O + 5-Aminopentanamide -> 5-Aminopentanoate + Ammonia  (cytosol)

3. 5-aminopentanoate:2-oxoglutarate aminotransferase, EC 2.6.1.48
   2-Oxoglutarate + 5-Aminopentanoate <-> L-Glutamate + 5-Oxopentanoate  (cytosol)

4. Glutarate-semialdehyde:NAD+ oxidoreductase, EC 1.2.1.20
   H2O + NAD+ + 5-Oxopentanoate -> 2 H+ + NADH + Glutarate  (cytosol)
   Genes: WP_018017162.1 or WP_018017363.1 or WP_018017973.1

5. Glutaryl-CoA synthetase, EC 6.2.1.6
   ATP + CoA + Glutarate -> ADP + Phosphate + Glutaryl-CoA  (cytosol)

6. Glutaryl-CoA dehydrogenase (citosol), EC 1.3.99.7
   FAD + H+ + Glutaryl-CoA -> Crotonoyl-CoA + CO2 + FADH2  (cytosol)
   Genes: WP_018017185.1

Genes: WP_018017185.1, WP_018017162.1, WP_018017363.1, WP_018017973.1